# Solute transport > primary active transport > P-type ATPase superfamily > P3 family > P3A-type proton-translocating ATPase (AHA)

Organism: Oryza brachyantha
Source: MapMan bin assignment (PLAZA 5.0)

Genes assigned to this bin (12):
OB02G27040 LOC102700963 OB12G26830 LOC102699769 OB01G25700 OB02G27030 LOC102713056 OB05G20140 LOC102716312 OB06G14820 OB0149G10010 LOC102712647

Identifier: 24.1.2.3.1
Parent bin: Solute transport > primary active transport > P-type ATPase superfamily > P3 family
